Hydrogen sulfide biosynthesis in Camelus dromedarius

Class: Sulfur metabolism. Proteins placed by automatic annotation (unreviewed entries).

Sub-pathway: sulfite from sulfate
Step 2 of 3: adenylyl-sulfate kinase (EC 2.7.1.25). Genes: Cadr_000009268 (A0A5N4DJP1)
  adenosine 5'-phosphosulfate + ATP = 3'-phosphoadenylyl sulfate + ADP + H(+) [RHEA:24152]
